Nutrient uptake > nitrogen assimilation
Musa acuminata, MapMan bin assignment (PLAZA 5.0)

Identifier: 25.1
Parent bin: Nutrient uptake
Child terms with annotated genes: Nutrient uptake > nitrogen assimilation > systemic nitrogen signalling (4); Nutrient uptake > nitrogen assimilation > nitrate uptake system (22); Nutrient uptake > nitrogen assimilation > nitrate assimilation (4); Nutrient uptake > nitrogen assimilation > ammonium assimilation (12); Nutrient uptake > nitrogen assimilation > glutamate deamination (5); Nutrient uptake > nitrogen assimilation > aspartate aminotransferase (5)

Nutrient uptake > nitrogen assimilation > systemic nitrogen signalling (4):
Ma03_g22890, Ma08_g08120, Ma06_g33310, Ma09_g08010

Nutrient uptake > nitrogen assimilation > nitrate uptake system (22):
Ma04_g28230, Ma04_g06400, Ma11_g04050, Ma02_g19440, Ma08_g10970, Ma08_g10720, Ma01_g16930, Ma08_g04220, Ma11_g14710, Ma08_g10980, Ma09_g01900, Ma11_g01880, Ma01_g10070, Ma04_g13250, Ma01_g13520, Ma08_g13030, Ma11_g04040, Ma10_g16780, Ma06_g13610, Ma06_g38760, Ma03_g03070, Ma03_g26430

Nutrient uptake > nitrogen assimilation > nitrate assimilation (4):
Ma03_g07170, Ma08_g23850, Ma09_g14720, Ma09_g14900

Nutrient uptake > nitrogen assimilation > ammonium assimilation (12):
Ma01_g15700 Ma09_g16600 Ma03_g21060 Ma03_g07370 Ma08_g31320 Ma00_g04030 Ma02_g08750 Ma03_g08980 Ma08_g28590 Ma07_g25920 Ma03_g33260 Ma01_g08570

Nutrient uptake > nitrogen assimilation > glutamate deamination (5):
Ma02_g12240, Ma03_g16190, Ma02_g14560, Ma05_g02790, Ma08_g05240

Nutrient uptake > nitrogen assimilation > aspartate aminotransferase (5):
Ma04_g08160, Ma07_g26650, Ma06_g16160, Ma05_g19430, Ma06_g31970
